Organism: Tenacibaculum todarodis. Proteins placed by automatic annotation (unreviewed entries).

Sub-pathway: UDP-alpha-D-glucuronate from UDP-alpha-D-glucose
Step 1 of 1: UDP-glucose 6-dehydrogenase (EC 1.1.1.22). Genes: LPB136_06620 (A0A1L3JIT3)
  UDP-alpha-D-glucose + 2 NAD(+) + H2O = UDP-alpha-D-glucuronate + 2 NADH + 3 H(+) [RHEA:23596]

Pathway: UDP-alpha-D-glucuronate biosynthesis (nucleotide-sugar biosynthesis) in Tenacibaculum todarodis.
